# RNA degradation - Luteibacter aegosomatis
KEGG pathway laeg03018
Organism: Luteibacter aegosomatis (Prokaryotes > Bacteria > other Gammaproteobacteria > Luteibacter)
Derived from the reference map by orthology, which does not show that the pathway is active here.
Only part of this genome's gene assignments is listed here.
Class: Genetic Information Processing > Folding, sorting and degradation

Genes
  ppk1 (L2Y94_07005): polyphosphate kinase [K00937; EC 2.7.4.1]
  ppk1 (L2Y94_13790): polyphosphate kinase [K00937; EC 2.7.4.1]
  pnp (L2Y94_13950): polyribonucleotide nucleotidyltransferase [K00962; EC 2.7.7.8]
  pcnB (L2Y94_13700): poly(A) polymerase [K00970; EC 2.7.7.19]
  eno (L2Y94_13640): enolase 1/2/3 [K01689; EC 4.2.1.11]
  rho (L2Y94_01765): transcription termination factor Rho [K03628]
  recQ (L2Y94_04350): ATP-dependent DNA helicase RecQ [K03654; EC 5.6.2.4]
  hfq (L2Y94_08115): host factor-I protein [K03666]
  L2Y94_01775: DEAD/DEAH box helicase [K03732; EC 5.6.2.7]
  dnaK (L2Y94_09015): molecular chaperone DnaK [K04043]
  groL (L2Y94_18515): chaperonin GroEL [K04077; EC 5.6.1.7]
  rne (L2Y94_14835): ribonuclease E [K08300; EC 3.1.26.12]
  rnr (L2Y94_13260): ribonuclease R [K12573; EC 3.1.13.1]
  ppk2 (L2Y94_17015): polyphosphate kinase [K22468; EC 2.7.4.34]
